Mild drought

Organism: Phyllostachys edulis
Source: Plant Reactome R-PED-9928970

Inferred computationally, by protein orthology, from the curated rice pathway; names of forms and residue numbers follow that pathway's proteins.

Parent pathway: Flowering under drought stress
Contains the pathways:
- Drought escape (DE) via ABA-dependent pathway
- Drought escape (DE) via ABA-independent pathway

Members (sub-pathways included) (50): PH01000007G2860, PH01000009G0320, PH01000013G2230, PH01000013G2240, PH01000029G2070, PH01000033G2090, PH01000048G0270, PH01000059G1270, PH01000101G1810, PH01000173G1010, PH01000194G0810, PH01000200G0080, PH01000211G1040, PH01000222G1190, PH01000261G1230, PH01000263G0900, PH01000345G0790, PH01000353G0020, PH01000391G0450, PH01000410G0960, PH01000437G0190, PH01000459G0310, PH01000481G0620, PH01000546G0810, PH01000700G0540, PH01000759G0450, PH01000765G0010, PH01000780G0510, PH01000793G0190, PH01000887G0360, PH01000933G0470, PH01001028G0270, PH01001188G0490, PH01001462G0020, PH01001554G0250, PH01001722G0270, PH01001834G0210, PH01002142G0290, PH01002152G0120, PH01002288G0050, PH01002585G0310, PH01002603G0250, PH01002641G0320, PH01002727G0080, PH01002980G0030, PH01003618G0130, PH01003683G0160, PH01003903G0070, PH01004496G0070, PH01005551G0030